5-phospho-alpha-D-ribose 1-diphosphate biosynthesis in Ligilactobacillus saerimneri 30a

Class: Metabolic intermediate biosynthesis. Proteins placed by automatic annotation (unreviewed entries).

Sub-pathway: 5-phospho-alpha-D-ribose 1-diphosphate from D-ribose 5-phosphate (route I)
Step 1 of 1: ribose-phosphate diphosphokinase (EC 2.7.6.1). Genes: prs (D271_07594, M5J5P2), prs (D271_05180, M5J5Z4)
  D-ribose 5-phosphate + ATP = 5-phospho-alpha-D-ribose 1-diphosphate + AMP + H(+) [RHEA:15609]
